A KEGG organism pathway
Organism: Nicotiana sylvestris (wood tobacco) (Eukaryotes > Plants > Eudicots > Nightshade family)
Genes are placed on KEGG's reference pathway by orthology. The organism may not use every step.

Reaction sequence 1:
1. L-Aspartate => 4-Phospho-L-aspartate. ATP + L-Aspartate <=> ADP + 4-Phospho-L-aspartate (R00480, EC 2.7.2.4). Catalysed by aspartate kinase: 104230361; bifunctional aspartokinase / homoserine dehydrogenase 1: 104226285, 104249651.
2. 4-Phospho-L-aspartate => L-Aspartate 4-semialdehyde. L-Aspartate 4-semialdehyde + Orthophosphate + NADP+ <=> 4-Phospho-L-aspartate + NADPH + H+ (R02291, EC 1.2.1.11). Catalysed by aspartate-semialdehyde dehydrogenase: 104230363.
3. L-Aspartate 4-semialdehyde => (2S,4S)-4-Hydroxy-2,3,4,5-tetrahydrodipicolinate. L-Aspartate 4-semialdehyde + Pyruvate <=> (2S,4S)-4-Hydroxy-2,3,4,5-tetrahydrodipicolinate + H2O (R10147, EC 4.3.3.7). Catalysed by 4-hydroxy-tetrahydrodipicolinate synthase: 104221748.
4. (2S,4S)-4-Hydroxy-2,3,4,5-tetrahydrodipicolinate => 2,3,4,5-Tetrahydrodipicolinate. 2,3,4,5-Tetrahydrodipicolinate + NAD+ + H2O <=> (2S,4S)-4-Hydroxy-2,3,4,5-tetrahydrodipicolinate + NADH + H+ (R04198, EC 1.17.1.8). Catalysed by 4-hydroxy-tetrahydrodipicolinate reductase: 104235167. Alternatively: 2,3,4,5-Tetrahydrodipicolinate + NADP+ + H2O <=> (2S,4S)-4-Hydroxy-2,3,4,5-tetrahydrodipicolinate + NADPH + H+ (R04199, EC 1.17.1.8). Catalysed by 4-hydroxy-tetrahydrodipicolinate reductase: 104235167.
5. 2,3,4,5-Tetrahydrodipicolinate <=> LL-2,6-Diaminoheptanedioate. LL-2,6-Diaminoheptanedioate + 2-Oxoglutarate <=> 2,3,4,5-Tetrahydrodipicolinate + L-Glutamate + H2O (R07613, EC 2.6.1.83). Catalysed by LL-diaminopimelate aminotransferase: 104244396, 104245927.
6. LL-2,6-Diaminoheptanedioate <=> meso-2,6-Diaminoheptanedioate (R02735, EC 5.1.1.7). Catalysed by diaminopimelate epimerase: 104224558, 104241385.
7. meso-2,6-Diaminoheptanedioate => L-Lysine. meso-2,6-Diaminoheptanedioate <=> L-Lysine + CO2 (R00451, EC 4.1.1.20). Catalysed by diaminopimelate decarboxylase: 104226168.

Further reactions:
* L-Homoserine <=> L-Aspartate 4-semialdehyde. L-Homoserine + NAD+ <=> L-Aspartate 4-semialdehyde + NADH + H+ (R01773, EC 1.1.1.3). Catalysed by bifunctional aspartokinase / homoserine dehydrogenase 1: 104226285, 104249651.
* L-Homoserine <=> L-Aspartate 4-semialdehyde. L-Homoserine + NADP+ <=> L-Aspartate 4-semialdehyde + NADPH + H+ (R01775, EC 1.1.1.3). Catalysed by bifunctional aspartokinase / homoserine dehydrogenase 1: 104226285, 104249651.

Compounds on the reference map, across all species:
Acetyl-CoA; 2-Oxoglutarate; L-Lysine; L-Aspartate; L-Homoserine; 2-Oxoadipate; L-Aspartate 4-semialdehyde; N6-(L-1,3-Dicarboxypropyl)-L-lysine; LL-2,6-Diaminoheptanedioate; meso-2,6-Diaminoheptanedioate; L-2-Aminoadipate; (R)-2-Hydroxybutane-1,2,4-tricarboxylate; 4-Phospho-L-aspartate; L-2-Amino-6-oxoheptanedioate; 2,3,4,5-Tetrahydrodipicolinate; (Z)-But-1-ene-1,2,4-tricarboxylate; L-2-Aminoadipate 6-semialdehyde; N6-Acetyl-LL-2,6-diaminoheptanedioate; N-Succinyl-LL-2,6-diaminoheptanedioate; N-Succinyl-2-L-amino-6-oxoheptanedioate; UDP-N-acetylmuramoyl-L-alanyl-gamma-D-glutamyl-meso-2,6-diaminopimelate; UDP-N-acetylmuramoyl-L-alanyl-D-glutamyl-6-carboxy-L-lysyl-D-alanyl-D-alanine; alpha-Aminoadipoyl-S-acyl enzyme; N-Acetyl-L-2-amino-6-oxopimelate; L-2-Aminoadipate adenylate; Homoisocitrate; L-Pyrrolysine; LysW-gamma-L-alpha-aminoadipate; LysW-gamma-L-alpha-aminoadipyl 6-phosphate; LysW-gamma-L-alpha-aminoadipate 6-semialdehyde; LysW-gamma-L-lysine; (2S,4S)-4-Hydroxy-2,3,4,5-tetrahydrodipicolinate; (2R,3R)-3-Methylornithine; (2R,3R)-3-Methylornithinyl-N6-lysine; (2R,3R)-3-Methylglutamyl-5-semialdehyde-N6-lysine

This pathway is Lysine biosynthesis - Nicotiana sylvestris (wood tobacco).
KEGG pathway nsy00300
Class: Metabolism > Amino acid metabolism

Modules complete in this genome:
* Lysine biosynthesis, DAP aminotransferase pathway, aspartate => lysine (M00527)

Related pathways:
* Glycolysis / Gluconeogenesis; Citrate cycle (TCA cycle); Alanine, aspartate and glutamate metabolism; Glycine, serine and threonine metabolism; Lysine degradation; Pyruvate metabolism; Tropane, piperidine and pyridine alkaloid biosynthesis
